S-adenosyl-L-methionine biosynthesis in Saccharomonospora viridis DSM 43017

Class: Amino-acid biosynthesis. Proteins placed by automatic annotation (unreviewed entries).

Sub-pathway: S-adenosyl-L-methionine from L-methionine
Step 1 of 1: methionine adenosyltransferase (EC 2.5.1.6). Genes: metK (Svir_15650, C7MSK2), metK (Svir_27040, C7MUL2)
  L-methionine + ATP + H2O = S-adenosyl-L-methionine + phosphate + diphosphate [RHEA:21080]
